A KEGG organism pathway
Organism: Eumetopias jubatus (Steller sea lion) (Eukaryotes > Animals > Mammals > Carnivora)
The steps and any description are KEGG's general ones. This genome's genes are matched to them by orthology.

## Interactions and regulation (reference wiring, genes placed by orthology)
VAMP1/VAMP2/VAMP3 activates the complex of SNAP23 + STX1A group (STX1A, STX2, STX1B, STX3, STX4).
VAMP4 activates the complex of SNAP23 + STX1A group.
VAMP4 activates the complex of STX16 + STX6 + VTI1A/VTI1B.
YKT6 activates the complex of VTI1A/VTI1B + STX8 + STX7.
BET1L/SNAP47/BET1 activates the complex of SEC22B + GOSR2/114203860 [GOSR2] + STX5.
SEC22B activates the complex of BNIP1 + USE1 + STX18.

## Genes
STX1A (114214428): syntaxin-1A [K04560]
STX2 (114197817): syntaxin-2 isoform X1 [K08486]
STX1B (114214406): syntaxin-1B [K08486]
STX3 (114220282): syntaxin-3 [K08486]
STX19 (114217038): syntaxin-19 [K08487]
STX11 (114222739): syntaxin-11 isoform X1 [K08487]
STX7 (114225614): syntaxin-7 isoform X1 [K08488]
STX16 (114197920): syntaxin-16 isoform X1 [K08489]
STX5 (114220430): syntaxin-5 isoform X1 [K08490]
STX17 (114213577): syntaxin-17 [K08491]
STX18 (114196836): syntaxin-18 [K08492]
VTI1A (114200045): vesicle transport through interaction with t-SNAREs homolog 1A isoform X1 [K08493]
VTI1B (114223044): vesicle transport through interaction with t-SNAREs homolog 1B isoform X1 [K08493]
GOSR1 (114213849): Golgi SNAP receptor complex member 1 isoform X1 [K08495]
114203860: LOW QUALITY PROTEIN: uncharacterized protein LOC114203860 [K08496]
GOSR2 (114203923): LOW QUALITY PROTEIN: Golgi SNAP receptor complex member 2-like [K08496]
BNIP1 (114208749): vesicle transport protein SEC20 [K08497]
STX6 (114222833): syntaxin-6 isoform X1 [K08498]
STX8 (114225337): syntaxin-8 isoform X1 [K08501]
BET1L (114201555): BET1-like protein isoform X1 [K08504]
SNAP47 (114202644): synaptosomal-associated protein 47 [K08504]
BET1 (114222162): BET1 homolog [K08504]
USE1 (114226639): vesicle transport protein USE1 [K08507]
SNAP23 (114201663): synaptosomal-associated protein 23 [K08508]
SNAP29 (114201952): synaptosomal-associated protein 29 isoform X1 [K08509]
VAMP1 (114222615): vesicle-associated membrane protein 1 [K08510]
VAMP8 (114204052): vesicle-associated membrane protein 8 [K08512]
114204055: vesicle-associated membrane protein 8 [K08512]
VAMP4 (114223945): vesicle-associated membrane protein 4 [K08513]
VAMP5 (114223507): vesicle-associated membrane protein 5 [K08514]
VAMP7 (114202658): vesicle-associated membrane protein 7 isoform X1 [K08515]
114224920: vesicle-associated membrane protein 714-like [K08515]
YKT6 (114202273): synaptobrevin homolog YKT6 isoform X1 [K08516]
SEC22B (114207947): vesicle-trafficking protein SEC22b [K08517]
STX4 (114214550): syntaxin-4 [K13502]
VAMP2 (114225431): vesicle-associated membrane protein 2 [K13504]
VAMP3 (114213296): vesicle-associated membrane protein 3 isoform X1 [K13505]

Name of this pathway: SNARE interactions in vesicular transport - Eumetopias jubatus (Steller sea lion)
KEGG pathway eju04130
Class: Genetic Information Processing > Folding, sorting and degradation
